Organism: Catellatospora citrea. Proteins placed by automatic annotation (unreviewed entries).

Sub-pathway: FMN from riboflavin (ATP route)
Step 1 of 1: riboflavin kinase (EC 2.7.1.26); FAD synthase (EC 2.7.7.2). Genes: ribF (Cci01nite_79380, A0A8J3KVT4)
  riboflavin + ATP = FMN + ADP + H(+) [RHEA:14357]
  FMN + ATP + H(+) = FAD + diphosphate [RHEA:17237]

Pathway: FMN biosynthesis (cofactor biosynthesis) in Catellatospora citrea.
